DNA replication in Helicobacter enhydrae

Class: Genetic information processing. Proteins placed by automatic annotation (unreviewed entries).

Member: ribonucleoside-diphosphate reductase (EC 1.17.4.1). Genes: BBW65_00465 (A0A1B1U3P9), BBW65_04195 (A0A1B1U7P5)
  a 2'-deoxyribonucleoside 5'-diphosphate + [thioredoxin]-disulfide + H2O = a ribonucleoside 5'-diphosphate + [thioredoxin]-dithiol [RHEA:23252]
